Polypeptide chain elongation in Rhodanobacter glycinis

Class: Protein biosynthesis. Proteins placed by automatic annotation (unreviewed entries).

Other members. Genes: efp (SAMN05192579_106149, A0A1I4C7J3), efp (EAH88_06035, A0A502CCY4)
